IMP biosynthesis via de novo pathway in Penicillium antarcticum

Class: Purine metabolism. Proteins placed by automatic annotation (unreviewed entries).

Sub-pathway: 5-amino-1-(5-phospho-D-ribosyl)imidazole from N(2)-formyl-N(1)-(5-phospho-D-ribosyl)glycinamide
Step 1 of 2: phosphoribosylformylglycinamidine synthase (EC 6.3.5.3). Genes: PENANT_c004G11512 (A0A1V6QFU7)
  N(2)-formyl-N(1)-(5-phospho-beta-D-ribosyl)glycinamide + L-glutamine + ATP + H2O = 2-formamido-N(1)-(5-O-phospho-beta-D-ribosyl)acetamidine + L-glutamate + ADP + phosphate + H(+) [RHEA:17129]
Step 2 of 2: phosphoribosylformylglycinamidine cyclo-ligase (EC 6.3.3.1); phosphoribosylamine--glycine ligase (EC 6.3.4.13). Genes: PENANT_c008G01932 (A0A1V6QA01)
  2-formamido-N(1)-(5-O-phospho-beta-D-ribosyl)acetamidine + ATP = 5-amino-1-(5-phospho-beta-D-ribosyl)imidazole + ADP + phosphate + H(+) [RHEA:23032]
  5-phospho-beta-D-ribosylamine + glycine + ATP = N(1)-(5-phospho-beta-D-ribosyl)glycinamide + ADP + phosphate + H(+) [RHEA:17453]

Sub-pathway: 5-amino-1-(5-phospho-D-ribosyl)imidazole-4-carboxylate from 5-amino-1-(5-phospho-D-ribosyl)imidazole (carboxylase route)
Step 1 of 1: phosphoribosylaminoimidazole carboxylase (EC 4.1.1.21). Genes: PENANT_c005G09693 (A0A1V6QEU5)
  5-amino-1-(5-phospho-D-ribosyl)imidazole-4-carboxylate + H(+) = 5-amino-1-(5-phospho-beta-D-ribosyl)imidazole + CO2 [RHEA:10792]

Sub-pathway: 5-amino-1-(5-phospho-D-ribosyl)imidazole-4-carboxamide from 5-amino-1-(5-phospho-D-ribosyl)imidazole-4-carboxylate
Step 2 of 2: adenylosuccinate lyase (EC 4.3.2.2). Genes: PENANT_c026G07900 (A0A1V6PX85)
  (2S)-2-[5-amino-1-(5-phospho-beta-D-ribosyl)imidazole-4-carboxamido]succinate = 5-amino-1-(5-phospho-beta-D-ribosyl)imidazole-4-carboxamide + fumarate [RHEA:23920]
  N(6)-(1,2-dicarboxyethyl)-AMP = fumarate + AMP [RHEA:16853]

Sub-pathway: IMP from 5-formamido-1-(5-phospho-D-ribosyl)imidazole-4-carboxamide
Step 1 of 1: IMP cyclohydrolase (EC 3.5.4.10); phosphoribosylaminoimidazolecarboxamide formyltransferase (EC 2.1.2.3). Genes: PENANT_c010G04141 (A0A1V6Q8S4)
  IMP + H2O = 5-formamido-1-(5-phospho-D-ribosyl)imidazole-4-carboxamide [RHEA:18445]
  (6R)-10-formyltetrahydrofolate + 5-amino-1-(5-phospho-beta-D-ribosyl)imidazole-4-carboxamide = 5-formamido-1-(5-phospho-D-ribosyl)imidazole-4-carboxamide + (6S)-5,6,7,8-tetrahydrofolate [RHEA:22192]

Sub-pathway: N(1)-(5-phospho-D-ribosyl)glycinamide from 5-phospho-alpha-D-ribose 1-diphosphate
Step 1 of 2: amidophosphoribosyltransferase (EC 2.4.2.14). Genes: PENANT_c008G09172 (A0A1V6QA81)
  5-phospho-beta-D-ribosylamine + L-glutamate + diphosphate = 5-phospho-alpha-D-ribose 1-diphosphate + L-glutamine + H2O [RHEA:14905]

Not placed at a step:
Other members. Genes: PENANT_c031G02407 (A0A1V6PV69)
